One subsystem of EMBL GEMs Algoriphagus aquimarinus DSM 23399, a genome-scale metabolic model of Algoriphagus aquimarinus DSM 23399: 12 reactions and 10 genes.
The model file names no subsystems; reactions are grouped by the subsystem or pathway that their identifiers have in BiGG, VMH, KEGG or MetaCyc, so a group may be only a fragment of its pathway.

- L-Arginine + H2O -> Urea + L Ornithine in the cytosol. Arginase (EC 3.5.3.1), encoded by WP_092895641.1.
- Carbamoyl phosphate + L Ornithine <-> L-Citrulline + H+ + Phosphate in the cytosol. Ornithine carbamoyltransferase (EC 2.1.3.3), encoded by WP_092895801.1.
- N2-Acetyl-L-ornithine + L-Glutamate <-> N-Acetyl-L-glutamate + L Ornithine in the cytosol. Ornithine transacetylase (EC 2.3.1.35), encoded by WP_092899259.1.
- (R)-2,3-Dihydroxy-3-methylpentanoate -> H2O + R 2 Oxo 3 methylpentanoate in the cytosol. Dihydroxy acid dehydratase  2 3 dihydroxy 3 methylpentanoate, encoded by WP_092894676.1.
- H2O + L-Isoleucine + NAD+ <-> H+ + NADH + Ammonium + R 2 Oxo 3 methylpentanoate in the cytosol. Isoleucine dehydrogenase (EC 1.4.1.20, 1.4.1.9), encoded by WP_092894857.1.
- L-Glutamine + 5-[(5-phospho-1-deoxyribulos-1-ylamino)methylideneamino]-1-(5-phosphoribosyl)imidazole-4-carboxamide -> 5-Amino-1-(5-Phospho-D-ribosyl)imidazole-4-carboxamide + D-erythro-1-(Imidazol-4-yl)glycerol 3-phosphate + L-Glutamate + 2 H+ in the cytosol. Imidazole glycerol 3 phosphate synthase (EC 2.4.2.-, 4.1.3.-, 4.3.2.), encoded by WP_092895983.1.
- L-Glutamate + 3-(Imidazol-4-yl)-2-oxopropyl phosphate -> 2-Oxoglutarate + H+ + L-Histidinol phosphate in the cytosol. Histidinol phosphate transaminase (EC 2.6.1.9), encoded by WP_092900068.1.
- H2O + 4-Imidazolone-5-propanoate -> N-Formimidoyl-L-glutamate in the cytosol. Imidazolonepropionase (EC 3.5.2, 3.5.2.7), encoded by WP_092896308.1.
- CoA + NAD+ + S Methylmalonate semialdehyde -> CO2 + NADH + Propanoyl-CoA in the cytosol. Methylmalonate semialdehyde dehydrogenase  acylating, no gene assigned.
- L-Cysteine + H2O -> H+ + Hydrogen sulfide + Ammonium + Pyruvate in the cytosol. Tryptophanase  L cysteine (EC 4.4.1.1, 4.4.1.28, 4.4.1.8), encoded by WP_092897058.1.
- Reduced thioredoxin + L Methionine S oxide -> H2O + L-Methionine + Oxidized thioredoxin in the cytosol. L methionine S oxide reductase  trdrd (EC 1.8.4.13, 1.8.4.14), encoded by WP_092901383.1.
- Hydrogen peroxide + L-Methionine -> H2O + L Methionine S oxide in the cytosol. L methionine S oxide reductase  H2O2, encoded by WP_092901383.1.

Subsystem: Amino acids and related molecules